Organism: Pseudothauera rhizosphaerae. Proteins placed by automatic annotation (unreviewed entries).

Member: UDP-N-acetylmuramate L-alanyl-gamma-D-glutamyl-meso-2,6-diaminoheptanedioate ligase (EC 6.3.2.45). Genes: mpl (E6O51_09840, A0A4S4AR08)
  UDP-N-acetyl-alpha-D-muramate + L-alanyl-gamma-D-glutamyl-meso-2,6-diaminopimelate + ATP = UDP-N-acetyl-alpha-D-muramoyl-L-alanyl-gamma-D-glutamyl-meso-2,6-diaminopimelate + ADP + phosphate + H(+) [RHEA:29563]
Other members. Genes: nagZ (E6O51_11725, A0A4S4AMU2)

Pathway: peptidoglycan recycling (cell wall biogenesis) in Pseudothauera rhizosphaerae.
